Organism: Allopusillimonas soli. Proteins placed by automatic annotation (unreviewed entries).

Sub-pathway: 7,8-diaminononanoate from 8-amino-7-oxononanoate (SAM route)
Step 1 of 1: adenosylmethionine--8-amino-7-oxononanoate transaminase (EC 2.6.1.62). Genes: bioA (H0A68_08105, A0A853F876)
  (8S)-8-amino-7-oxononanoate + S-adenosyl-L-methionine = S-adenosyl-4-methylsulfanyl-2-oxobutanoate + (7R,8S)-7,8-diammoniononanoate [RHEA:16861]

Sub-pathway: biotin from 7,8-diaminononanoate
Step 2 of 2: biotin synthase (EC 2.8.1.6). Genes: bioB (H0A68_18200, A0A853FD82)
  (4R,5S)-dethiobiotin + (sulfur carrier)-SH + 2 reduced [2Fe-2S]-[ferredoxin] + 2 S-adenosyl-L-methionine = (sulfur carrier)-H + biotin + 2 5'-deoxyadenosine + 2 L-methionine + 2 oxidized [2Fe-2S]-[ferredoxin] [RHEA:22060]

Not placed at a step:
Member: 8-amino-7-oxononanoate synthase (EC 2.3.1.47). Genes: bioF (H0A68_08100, A0A853F9R2)
  6-carboxyhexanoyl-[ACP] + L-alanine + H(+) = (8S)-8-amino-7-oxononanoate + holo-[ACP] + CO2 [RHEA:42288]

Pathway: biotin biosynthesis (cofactor biosynthesis) in Allopusillimonas soli.
